molybdenum cofactor biosynthesis

Organism: Malus domestica
Source: MdomesticaCyc enzyme list, placed on PMN pathways by enzyme name (computationally predicted pathway/genome database)

Identifier: PWY-8171
Synonyms: moco biosynthesis; molybdopterin biosynthesis
Pathway class: Molybdenum-Containing Cofactor Biosynthesis
Linked pathways: MoO2(OH)-molybdopterin cofactor -> bis(guanylyl molybdenum cofactor) biosynthesis -> guanylyl molybdenum cofactor biosynthesis -> cytidylyl molybdenum cofactor biosynthesis; molybdopterin -> molybdenum cofactor biosynthesis; MoO2-molybdopterin cofactor -> bis(guanylyl molybdenum cofactor) biosynthesis -> guanylyl molybdenum cofactor biosynthesis -> cytidylyl molybdenum cofactor biosynthesis; MoO2-molybdopterin cofactor -> bis(guanylyl molybdenum cofactor) biosynthesis -> cytidylyl molybdenum cofactor biosynthesis -> guanylyl molybdenum cofactor biosynthesis
Evidence in the reference record: experimental

Reactions in order:
1. ATP [in] + molybdate [out] + H2O [in] => ADP [in] + phosphate [in] + molybdate [in] + H+ [in] (EC 7.3.2.5; ABC-19-RXN; location: inner membrane (sensu Gram-negative Bacteria))
   enzyme: transport of molybdate, encoded by MD08G1001700, MD09G1160100, MD12G1076400, MD12G1115400, MD15G1001000, MD17G1145900
2. H+ + molybdopterin + ATP => adenylyl-molybdopterin + diphosphate (EC 2.7.7.75; RXN-8344)
   enzyme: molybdopterin adenylyltransferase, encoded by MD11G1181200
3. adenylyl-molybdopterin + molybdate + H+ => MoO2-molybdopterin cofactor + AMP + H2O (EC 2.10.1.1; RXN-8348)
   enzyme: molybdopterin molybdotransferase, encoded by MD11G1181200
   follows step 1

Genes (7): MD08G1001700, MD09G1160100, MD12G1076400, MD12G1115400, MD15G1001000, MD17G1145900, MD11G1181200
